Organism: Wenzhouxiangella limi. Proteins placed by automatic annotation (unreviewed entries).

Sub-pathway: phenylpyruvate from prephenate
Step 1 of 1: prephenate dehydratase (EC 4.2.1.51); chorismate mutase (EC 5.4.99.5). Genes: pheA (G3I74_06645, A0A845UZP2)
  prephenate + H(+) = 3-phenylpyruvate + CO2 + H2O [RHEA:21648]
  chorismate = prephenate [RHEA:13897]

Pathway: L-phenylalanine biosynthesis (amino-acid biosynthesis) in Wenzhouxiangella limi.
